# Peroxisome - Citrobacter pasteurii
KEGG pathway cpar04146
Organism: Citrobacter pasteurii (Prokaryotes > Bacteria > Enterobacteria > Citrobacter)
Genes are placed on KEGG's reference pathway by orthology. The organism may not use every step.
Class: Cellular Processes > Transport and catabolism

## Genes
  CUC49_09480: long-chain-fatty-acid--CoA ligase FadD [K01897; EC 6.2.1.3]
  CUC49_20625: NAD(+) diphosphatase [K03426; EC 3.6.1.22]
  CUC49_18020: FAD-binding oxidoreductase [K00803; EC 2.5.1.26]
  CUC49_05950: isocitrate dehydrogenase (NADP(+)) [K00031; EC 1.1.1.42]
  CUC49_07235: superoxide dismutase [Cu-Zn] SodC2 [K04565; EC 1.15.1.1]
  CUC49_07190: superoxide dismutase [Fe] [K04564; EC 1.15.1.1]
  CUC49_20135: superoxide dismutase [Mn] [K04564; EC 1.15.1.1]
